Protein ubiquitination in Debaryomyces fabryi

Class: Protein modification. Proteins placed by automatic annotation (unreviewed entries).

Other members. Genes: AC631_05773 (A0A0V1PQD7), AC631_05142 (A0A0V1PSF5), AC631_04264 (A0A0V1PUP8), AC631_03932 (A0A0V1PVN8), AC631_03853 (A0A0V1PVT7), AC631_03259 (A0A0V1PXQ8), AC631_02794 (A0A0V1PYV2), AC631_02190 (A0A0V1Q0Q2), AC631_02189 (A0A0V1Q1H5), AC631_01552 (A0A0V1Q2H0), AC631_01847 (A0A0V1Q2I3), AC631_01358 (A0A0V1Q2W8), AC631_00890 (A0A0V1Q4I2), AC631_00691 (A0A0V1Q4Y2), AC631_00589 (A0A0V1Q521), AC631_00690 (A0A0V1Q5Q4), AC631_00322 (A0A0V1Q5T6), AC631_00174 (A0A0V1Q7C8)
